Phosphatidylinositol phosphate biosynthesis in Aeromicrobium phoceense

Class: Phospholipid metabolism. Proteins placed by automatic annotation (unreviewed entries).

Member. Genes: H1W00_12665 (A0A838XQN4)
  1,2-di-(9Z-octadecenoyl)-sn-glycero-3-cytidine-5'-diphosphate + 1D-myo-inositol 3-phosphate = 1,2-di-(9Z-octadecenoyl)-sn-glycero-3-phospho-(1D-myo-inositol-3-phosphate) + CMP + H(+) [RHEA:61216]
  a CDP-1,2-diacyl-sn-glycerol + 1D-myo-inositol 3-phosphate = a 1,2-diacyl-sn-glycero-3-phospho-(1D-myo-inositol-3-phosphate) + CMP + H(+) [RHEA:60504]
